One subsystem of EMBL GEMs Lactobacillus senioris DSM 24302 JCM 17472, a genome-scale metabolic model of Lactobacillus senioris DSM 24302 JCM 17472: 16 reactions and 21 genes.
The model file names no subsystems; reactions are grouped by the subsystem or pathway that their identifiers have in BiGG, VMH, KEGG or MetaCyc, so a group may be only a fragment of its pathway.

1. Alcohol dehydrogenase (ethanol, NADP), EC 1.1.1.1, 1.1.1.184, 1.1.1.2
   Ethanol + Nicotinamide adenine dinucleotide phosphate <-> Acetaldehyde + H+ + Nicotinamide adenine dinucleotide phosphate - reduced  (cytosol)
   Genes: WP_056978243.1

2. Enolase, EC 4.2.1.11
   D-Glycerate 2-phosphate <-> H2O + Phosphoenolpyruvate  (cytosol)
   Genes: WP_056978105.1

3. Pyruvate kinase, EC 2.7.1.40
   ADP + H+ + Phosphoenolpyruvate -> ATP + Pyruvate  (cytosol)
   Genes: WP_054669587.1

4. L-lactate dehydrogenase, EC 1.1.1.27
   L-Lactate + Nicotinamide adenine dinucleotide <-> H+ + Nicotinamide adenine dinucleotide - reduced + Pyruvate  (cytosol)
   Genes: WP_056977118.1

5. Pyruvate dehydrogenase, EC 2.3.1.12
   Coenzyme A + Nicotinamide adenine dinucleotide + Pyruvate -> Acetyl-CoA + CO2 + Nicotinamide adenine dinucleotide - reduced  (cytosol)
   Genes: (WP_054670917.1 and WP_056977981.1 and WP_056977983.1) or (WP_054670917.1 and WP_056977981.1 and WP_056977983.1 and WP_056977985.1)

6. Glycine-cleavage complex, EC 1.8.1.4
   Nicotinamide adenine dinucleotide + Dihydrolipolprotein -> H+ + Nicotinamide adenine dinucleotide - reduced + Lipoylprotein  (cytosol)
   Genes: WP_056977981.1

7. Phosphoglycerate mutase, EC 5.4.2.12
   D-Glycerate 2-phosphate <-> 3-Phospho-D-glycerate  (cytosol)
   Genes: WP_054671580.1 or WP_056978347.1 or WP_056978806.1 or WP_082620528.1 or WP_082620567.1

8. Phosphoglycerate kinase, EC 2.7.2.3
   3-Phospho-D-glycerate + ATP <-> 3-Phospho-D-glyceroyl phosphate + ADP  (cytosol)
   Genes: WP_054669332.1

9. Glyceraldehyde-3-phosphate dehydrogenase, EC 1.2.1.59
   Glyceraldehyde 3-phosphate + Nicotinamide adenine dinucleotide + Phosphate <-> 3-Phospho-D-glyceroyl phosphate + H+ + Nicotinamide adenine dinucleotide - reduced  (cytosol)
   Genes: WP_056978103.1

10. Triose-phosphate isomerase, EC 5.3.1.1
   Dihydroxyacetone phosphate <-> Glyceraldehyde 3-phosphate  (cytosol)
   Genes: WP_054669332.1 or WP_056978104.1

11. Glucose-6-phosphate phosphatase, EC 3.1.3.9
   D-Glucose 6-phosphate + H2O -> D-Glucose + Phosphate  (cytosol)
   Genes: WP_056977583.1

12. Hexokinase (D-glucose:ATP), EC 2.7.1.2
   ATP + D-Glucose -> ADP + D-Glucose 6-phosphate + H+  (cytosol)
   Genes: WP_056978386.1 or WP_056978869.1

13. Glucose-6-phosphate isomerase, EC 5.3.1.9
   D-Glucose 6-phosphate <-> D-Fructose 6-phosphate  (cytosol)
   Genes: WP_056978175.1

14. Glycogen phosphorylase
   Glycogen + Phosphate -> D-Glucose 1-phosphate  (cytosol)

15. Glucose-1-phosphate adenylyltransferase, EC 2.7.7.27
   ATP + D-Glucose 1-phosphate + H+ -> ADPglucose + Diphosphate  (cytosol)
   Genes: WP_056978095.1

16. Glycogen synthase (ADPGlc), EC 2.4.1.21
   ADPglucose -> ADP + Glycogen + H+  (cytosol)

Genes: WP_056978243.1, WP_056978105.1, WP_056977583.1, WP_056978103.1, WP_056977981.1, WP_056978095.1, WP_056978386.1, WP_056978869.1, WP_056977118.1, WP_054670917.1, WP_056977983.1, WP_056977985.1, WP_056978175.1, WP_054669332.1, WP_054671580.1, WP_056978347.1, WP_056978806.1, WP_082620528.1, WP_082620567.1, WP_054669587.1, WP_056978104.1

Subsystem: Glycolysis / Gluconeogenesis